Thiamine metabolism - Aphis gossypii (cotton aphid)
KEGG pathway ags00730
Organism: Aphis gossypii (cotton aphid) (Eukaryotes > Animals > Insects > other Insecta)
Genes are placed on KEGG's reference pathway by orthology. The organism may not use every step.
Class: Metabolism > Metabolism of cofactors and vitamins

Reactions
  Thiamin monophosphate => Thiamine. Thiamin monophosphate + H2O <=> Thiamine + Orthophosphate (R02135, EC 3.1.3.1, 3.1.3.2). Catalysed by alkaline phosphatase: 114123113, 114123114, 114123115, 114123116, 114124903, 114132612, 114132717; low molecular weight phosphotyrosine protein phosphatase: 114126010.
  Thiamine => Thiamin diphosphate. ATP + Thiamine <=> AMP + Thiamin diphosphate (R00619, EC 2.7.6.2). Catalysed by thiamine pyrophosphokinase: 114124172.
  Thiamin diphosphate => Thiamin triphosphate. Thiamin diphosphate + ADP <=> Thiamin triphosphate + AMP (R11319, EC 2.7.4.3). Catalysed by adenylate kinase: 114123367, Ak1 (114129745), 114129876, Ak2 (114131253), 114131988.
  [Enzyme]-cysteine + L-Cysteine => [Enzyme]-S-sulfanylcysteine. [Enzyme]-cysteine + L-Cysteine <=> [Enzyme]-S-sulfanylcysteine + L-Alanine (R07460, EC 2.8.1.7). Catalysed by cysteine desulfurase: Nfs1 (114126808).
